valencene and 7-epi-α-selinene biosynthesis

Organism: Zea mays Ki11
Source: MaizeGDB_E2P2_Ki11 E2P2 pathway table (computationally predicted pathway/genome database)

Steps:
1. (2E,6E)-farnesyl diphosphate => valencene + diphosphate (EC 4.2.3.73; RXN-8608)
   enzyme: valencene synthase, encoded by Zm00030ab039890, Zm00030ab122860
2. (2E,6E)-farnesyl diphosphate => 7-epi-α-selinene + diphosphate (EC 4.2.3.86; RXN-8609)
   no enzyme is linked to this step in the database

Genes (2): Zm00030ab039890, Zm00030ab122860

Identifier: PWY-6291
Synonyms: valencene and 7-epi-α-selinene biosynthesis
Pathway class: Aroma Compound Biosynthesis; Sesquiterpenoid Biosynthesis
Linked pathways: (2E,6E)-farnesyl diphosphate -> trans, trans-farnesyl diphosphate biosynthesis
Expected taxonomic range: cellular organisms
Expected taxonomic range: cellular organisms
References: PMID 15464152, 19359488

Summary (from the reference record of this pathway):
Citrus-based cosmetic products occupy an important place in fragrance related industrial products. One of the main flavor contributing agents is a sesquiterpene called Valencene and it is easily isolated from valencia organes. It is present in a number of plant species.The biosynthesis of this sesquiterpene is facilitated by occurance of the valencene synthase [PMID 15464152]. Valencene has been isolated from fungi also. In grapes anthers have been found to be the floral structures that produce high amounts of sesquiterpens, indicative of their role for pollination via the volatiles of floral scent [PMID 19359488]. This happens during teh prebloom period differeing significantly from flower scent volatiles that are produced during bloom and mainly attributed to other floral parts such as petals, the localization of the TPS and its products in the pollen is a new way of studying the biology of scent formation and its use in the natural biology of pollinator attractant.
